Organism: Bos taurus

Receptors in cell-cell communication lists:
AVPR1A: listed by ConnectomeDB2025; inferred from the human pair; PMID 31664130
AVPR1B: listed by ConnectomeDB2025; inferred from the human pair; PMID 17283236
AVPR2 (Vasopressin V2 receptor): listed by ConnectomeDB2025; inferred from the human pair; PMID 9884074
OXTR (Oxytocin receptor): listed by ConnectomeDB2025; inferred from the human pair; PMID 10519430, 10698266, 12660315, 1313946, 7475979

Ligand: OXT
Protein name: Oxytocin-neurophysin 1